Organism: Olea europaea
Source: MapMan bin assignment (PLAZA 5.0)

Genes assigned to this bin (9):
Oeu036665.1, Oeu017625.1, Oeu057673.2, Oeu000115.1, Oeu050085.1, Oeu050748.1, Oeu001803.1, Oeu004881.1, Oeu032249.1

MapMan bin: Protein modification > phosphorylation > CAMK protein kinase superfamily > SNF1-related protein kinase (SnRK2)
Identifier: 18.4.5.2
Parent bin: Protein modification > phosphorylation > CAMK protein kinase superfamily
